A KEGG organism pathway
Organism: Rhizobium tropici (Prokaryotes > Bacteria > Alphaproteobacteria > Rhizobium)
Genes are placed on KEGG's reference pathway by orthology. The organism may not use every step.

Reactions:
  4-Methylbenzyl alcohol => p-Tolualdehyde. 4-Methylbenzyl alcohol + NAD+ <=> p-Tolualdehyde + NADH + H+ (R05282, EC 1.1.1.90). Catalysed by aryl-alcohol dehydrogenase: xylB1 (RTCIAT899_PA00690), xylB2 (RTCIAT899_PA00715).
  2-Methylbenzyl alcohol => 2-Methylbenzaldehyde. 2-Methylbenzyl alcohol + NAD+ <=> 2-Methylbenzaldehyde + NADH + H+ (R05348, EC 1.1.1.90). Catalysed by aryl-alcohol dehydrogenase: xylB1, xylB2.
  3-Methylbenzyl alcohol => 3-Methylbenzaldehyde. 3-Methylbenzyl alcohol + NAD+ <=> 3-Methylbenzaldehyde + NADH + H+ (R05347, EC 1.1.1.90). Catalysed by aryl-alcohol dehydrogenase: xylB1, xylB2.
  4-Methylcatechol => 2-Hydroxy-5-methyl-cis,cis-muconic semialdehyde. 4-Methylcatechol + Oxygen <=> 2-Hydroxy-5-methyl-cis,cis-muconic semialdehyde (R05295, EC 1.13.11.2). Catalysed by catechol 2,3-dioxygenase: RTCIAT899_CH05315.
  2-Hydroxy-5-methyl-cis,cis-muconate <=> 2-Oxo-5-methyl-cis-muconate (R05389, EC 5.3.2.6). Catalysed by 4-oxalocrotonate tautomerase: RTCIAT899_PC03405.
  2,3-Dihydroxytoluene => 2-Hydroxy-6-keto-2,4-heptadienoate. 2,3-Dihydroxytoluene + Oxygen <=> 2-Hydroxy-6-keto-2,4-heptadienoate (R04089, EC 1.13.11.2). Catalysed by catechol 2,3-dioxygenase: RTCIAT899_CH05315.

Compounds on the reference map, across all species:
Pyruvate; Acetyl-CoA; Acetaldehyde; Propanoyl-CoA; Propanal; 2-Hydroxy-2,4-pentadienoate; Toluate; 2,3-Dihydroxytoluene; 4-Hydroxy-2-oxopentanoate; 2-Hydroxy-6-keto-2,4-heptadienoate; p-Cymene; p-Cumic alcohol; 4-Isopropylbenzaldehyde; p-Cumate; cis-2,3-Dihydroxy-2,3-dihydro-p-cumate; 2,3-Dihydroxy-p-cumate; 2-Hydroxy-3-carboxy-6-oxo-7-methylocta-2,4-dienoate; 2-Hydroxy-6-oxo-7-methylocta-2,4-dienoate; 1,6-Dihydroxy-5-methylcyclohexa-2,4-dienecarboxylate; cis-1,2-Dihydroxy-4-methylcyclohexa-3,5-diene-1-carboxylate; 4-Methylcatechol; 1,2-Dihydroxy-6-methylcyclohexa-3,5-dienecarboxylate; p-Xylene; 4-Methylbenzyl alcohol; p-Tolualdehyde; 2-Hydroxy-5-methyl-cis,cis-muconic semialdehyde; 4-Hydroxy-2-oxohexanoic acid; m-Xylene; 3-Methylbenzaldehyde; m-Methylbenzoate; o-Xylene; 2-Methylbenzyl alcohol; 2-Methylbenzaldehyde; o-Toluate; 3-Methylbenzyl alcohol; 2-Hydroxy-5-methyl-cis,cis-muconate; 2-Oxo-5-methyl-cis-muconate; 2-Hydroxy-cis-hex-2,4-dienoate

Name of this pathway: Xylene degradation - Rhizobium tropici
KEGG pathway rtr00622
Class: Metabolism > Xenobiotics biodegradation and metabolism

Related pathways:
  Glycolysis / Gluconeogenesis; Citrate cycle (TCA cycle); Toluene degradation; Propanoate metabolism
